# Xylene degradation - Saccharibacillus brassicae
KEGG pathway saca00622
Organism: Saccharibacillus brassicae (Prokaryotes > Bacteria > Bacilli > Saccharibacillus)
Projected from a reference pathway through KEGG orthologs, so not all of it need apply to this organism.
Class: Metabolism > Xenobiotics biodegradation and metabolism

Reactions:
4-Methylcatechol => 2-Hydroxy-5-methyl-cis,cis-muconic semialdehyde. 4-Methylcatechol + Oxygen <=> 2-Hydroxy-5-methyl-cis,cis-muconic semialdehyde (R05295, EC 1.13.11.2). Catalysed by catechol 2,3-dioxygenase: FFV09_19215.
2,3-Dihydroxytoluene => 2-Hydroxy-6-keto-2,4-heptadienoate. 2,3-Dihydroxytoluene + Oxygen <=> 2-Hydroxy-6-keto-2,4-heptadienoate (R04089, EC 1.13.11.2). Catalysed by catechol 2,3-dioxygenase: FFV09_19215.
